Organism: Pongo abelii. Proteins placed by automatic annotation (unreviewed entries).

Sub-pathway: L-cysteine from L-homocysteine and L-serine
Step 1 of 2: cystathionine beta-synthase (EC 4.2.1.22). Genes: CBS (H2P3A4)
  L-homocysteine + L-serine = L,L-cystathionine + H2O [RHEA:10112]
Step 2 of 2: cystathionine gamma-lyase (EC 4.4.1.1); homocysteine desulfhydrase (EC 4.4.1.2). Genes: CTH (A0A2J8WPZ7)
  L,L-cystathionine + H2O = 2-oxobutanoate + L-cysteine + NH4(+) [RHEA:14005]
  L-homocysteine + H2O = 2-oxobutanoate + hydrogen sulfide + NH4(+) + H(+) [RHEA:14501]
  L-homoserine = 2-oxobutanoate + NH4(+) [RHEA:24923]
  L-cysteine + H2O = hydrogen sulfide + pyruvate + NH4(+) + H(+) [RHEA:24931]
  L-selenocystathionine + H2O = L-selenocysteine + 2-oxobutanoate + NH4(+) [RHEA:31151]
Step 2 of 2: cystathionine gamma-lyase (EC 4.4.1.1); homocysteine desulfhydrase (EC 4.4.1.2). Genes: CTH (K7EV86)
  L,L-cystathionine + H2O = 2-oxobutanoate + L-cysteine + NH4(+) [RHEA:14005]
  L-homocysteine + H2O = 2-oxobutanoate + hydrogen sulfide + NH4(+) + H(+) [RHEA:14501]
  L-cysteine + H2O = hydrogen sulfide + pyruvate + NH4(+) + H(+) [RHEA:24931]
  L-homoserine = 2-oxobutanoate + NH4(+) [RHEA:24923]
  L-selenocystathionine + H2O = L-selenocysteine + 2-oxobutanoate + NH4(+) [RHEA:31151]
Step 2 of 2: cystathionine gamma-lyase (EC 4.4.1.1); homocysteine desulfhydrase (EC 4.4.1.2). Genes: DKFZp469D0332 (Q5RFI1)
  L,L-cystathionine + H2O = 2-oxobutanoate + L-cysteine + NH4(+) [RHEA:14005]
  L-cysteine + H2O = hydrogen sulfide + pyruvate + NH4(+) + H(+) [RHEA:24931]
  L-homoserine = 2-oxobutanoate + NH4(+) [RHEA:24923]
  L-homocysteine + H2O = 2-oxobutanoate + hydrogen sulfide + NH4(+) + H(+) [RHEA:14501]
  L-selenocystathionine + H2O = L-selenocysteine + 2-oxobutanoate + NH4(+) [RHEA:31151]

Not placed at a step:
Other members. Genes: CTH (H2N725)

Pathway: L-cysteine biosynthesis (amino-acid biosynthesis) in Pongo abelii.
